Lipopolysaccharide biosynthesis - Nannocystis punicea
KEGG pathway nann00540
Organism: Nannocystis punicea (Prokaryotes > Bacteria > Myxococcota > Nannocystis)
Projected from a reference pathway through KEGG orthologs, so not all of it need apply to this organism.
Class: Metabolism > Glycan biosynthesis and metabolism

Lipopolysaccharide (LPS) is the major component of the outer membrane of Gram-negative bacteria consisting of three domains: a hydrophobic anchor called lipid A, a non-repeating core oligosaccharide (OS) and a repetitive glycan polymer called O-antigen or O-polysaccharide (O-PS). The enzymes for the biosynthesis of lipid A are well conserved among Gram-negative bacterial species. The core OS connecting lipid A with O-antigen is divided into inner and outer parts. Five core types, K-12 and R1-R4, are identified in Escherichia coli, with the common inner part composed of Kdo (ketodeoxyoctulosonic acid) and Hep (heptose) residues and the outer part made of various sugar residues. O-antigen is the most variable part used for serotyping of pathogenic Escherichia coli, where about 170 types are known. All three domains are involved in toxicity, pathogenicity, antimicrobial resistance and other activities.

Reactions
  D-glycero-beta-D-manno-Heptose 7-phosphate => D-glycero-beta-D-manno-Heptose 1,7-bisphosphate. ATP + D-glycero-beta-D-manno-Heptose 7-phosphate <=> ADP + D-glycero-beta-D-manno-Heptose 1,7-bisphosphate (R05646, EC 2.7.1.167). Catalysed by D-beta-D-heptose 7-phosphate kinase / D-beta-D-heptose 1-phosphate adenosyltransferase: rfaE2 (O0S08_26610).
  D-glycero-beta-D-manno-Heptose 1,7-bisphosphate => D-glycero-beta-D-manno-Heptose 1-phosphate. D-glycero-beta-D-manno-Heptose 1,7-bisphosphate + H2O <=> D-glycero-beta-D-manno-Heptose 1-phosphate + Orthophosphate (R05647, EC 3.1.3.82). Catalysed by D-glycero-D-manno-heptose 1,7-bisphosphate phosphatase: O0S08_26605.
  D-glycero-beta-D-manno-Heptose 1-phosphate => ADP-D-glycero-beta-D-manno-heptose. ATP + D-glycero-beta-D-manno-Heptose 1-phosphate <=> Diphosphate + ADP-D-glycero-beta-D-manno-heptose (R05644, EC 2.7.7.70). Catalysed by D-beta-D-heptose 7-phosphate kinase / D-beta-D-heptose 1-phosphate adenosyltransferase: rfaE2.
  D-glycero-alpha-D-manno-Heptose 1,7-bisphosphate => D-glycero-alpha-D-manno-Heptose 1-phosphate. D-glycero-alpha-D-manno-Heptose 1,7-bisphosphate + H2O <=> D-glycero-alpha-D-manno-Heptose 1-phosphate + Orthophosphate (R09771, EC 3.1.3.83). Catalysed by D-glycero-D-manno-heptose 1,7-bisphosphate phosphatase: O0S08_26605.
